AGORA2 Alistipes shahii ERR2221103: Cell wall biosynthesis
Organism: Alistipes shahii ERR2221103
28 reactions and 15 genes.

1. glucosamine-1-phosphate N-acetyltransferase, EC 2.3.1.157
   Acetyl-CoA + D-Glucosamine 1-phosphate -> N-Acetyl-D-glucosamine 1-phosphate + CoA + H+  (cytosol)

2. Hexadecanoyl(palmitoyl)-glycerol-3-phosphate O-acyltransferase
   Glycerol 3-phosphate + fa6coa,Iso-C16:0 CoA Isohexadecanoyl-CoA <-> 1-hexadecanoyl-sn-glycerol 3-phosphate + CoA  (cytosol)
   Genes: ERR2221103.contigs.RAST.CDS.1256 and ERR2221103.contigs.RAST.CDS.1518

3. phosphoglucosamine mutase, EC 5.4.2.10
   D-Glucosamine 1-phosphate <-> D-Glucosamine 6-phosphate  (cytosol)
   Genes: ERR2221103.contigs.RAST.CDS.2823

4. Polyglycerol-phosphate alpha-glucosyltransferase
   Prenol-45n teichoic acid + 45 UDPglucose <-> 45 H+ + Prenol-45n teichoic acid-glucose substituted + 45 UDP  (cytosol)
   Genes: ERR2221103.contigs.RAST.CDS.1406

5. Stearoyl-glycerol-3-phosphate O-acyltransferase
   Glycerol 3-phosphate + Stearoyl-CoA (n-C18:0CoA) -> 1-octadecanoyl-sn-glycerol 3-phosphate + CoA  (cytosol)
   Genes: ERR2221103.contigs.RAST.CDS.1256 and ERR2221103.contigs.RAST.CDS.1518

6. Tetradecanoyl-CoA(myristoyl)-glycerol-3-phosphate O-acyltransferase
   Glycerol 3-phosphate + Tetradecanoyl-CoA (n-C14:0CoA) <-> 1-tetradecanoyl-sn-glycerol 3-phosphate + CoA  (cytosol)
   Genes: ERR2221103.contigs.RAST.CDS.1518 and ERR2221103.contigs.RAST.CDS.1256

7. DTDP-4-Dehydrorhamnose 3, 5-Epimerase, EC 5.1.3.13
   dTDP-4-dehydro-6-deoxy-alpha-D-glucose(2-) -> dTDP-4-dehydro-6-deoxy-L-mannose(2-)  (cytosol)
   Genes: ERR2221103.contigs.RAST.CDS.968 or ERR2221103.contigs.RAST.CDS.2615

8. Myristoyl-lipoteichoic acid synthesis n=24 linked glucose substituted
   Myristoyllipoteichoic acid (n=24), linked, unsubstituted + 24 UDPglucose <-> 24 H+ + Myristoyllipoteichoic acid (n=24), linked, glucose substituted + 24 UDP  (cytosol)
   Genes: ERR2221103.contigs.RAST.CDS.1406

9. Palmitoyl-lipoteichoic acid synthesis n=24 linked glucose substituted
   Palmitoyllipoteichoic acid (n=24), linked, unsubstituted + 24 UDPglucose <-> 24 H+ + Palmitoyllipoteichoic acid (n=24), linked, glucose substituted + 24 UDP  (cytosol)
   Genes: ERR2221103.contigs.RAST.CDS.1406

10. Stearoyl-lipoteichoic acsd synthesis n=24 linked glucose substituted
   Stearoyllipoteichoic acid (n=24), linked, unsubstituted + 24 UDPglucose <-> 24 H+ + Stearoyllipoteichoic acid (n=24), linked, glucose substituted + 24 UDP  (cytosol)
   Genes: ERR2221103.contigs.RAST.CDS.1406

11. Anteisopentadecanoyl-lipoteichoic acid synthesis n=24 linked glucose substituted
   Anteisopentadecanoyllipoteichoic acid (n=24), linked, unsubstituted + 24 UDPglucose <-> Anteisopentadecanoyllipoteichoic acid (n=24), linked, glucose substituted + 24 H+ + 24 UDP  (cytosol)
   Genes: ERR2221103.contigs.RAST.CDS.1406

12. Anteisoheptadecanoyl-lipoteichoic acid synthesis n=24 linked glucose substituted
   Anteisoheptadecanoyllipoteichoic acid (n=24), linked, unsubstituted + 24 UDPglucose <-> Anteisoheptadecanoyllipoteichoic acid (n=24), linked, glucose substituted + 24 H+ + 24 UDP  (cytosol)
   Genes: ERR2221103.contigs.RAST.CDS.1406

13. Isotetradecanoyl-lipoteichoic acid synthesis n=24 linked glucose substituted
   Isotetradecanoyllipoteichoic acid (n=24), linked, unsubstituted + 24 UDPglucose <-> 24 H+ + Isotetradecanoyllipoteichoic acid (n=24), linked, glucose substituted + 24 UDP  (cytosol)
   Genes: ERR2221103.contigs.RAST.CDS.1406

14. Isopentadecanoyl-lipoteichoic acid synthesis n=24 linked glucose substituted
   Isopentadecanoyllipoteichoic acid (n=24), linked, unsubstituted + 24 UDPglucose <-> 24 H+ + Isopentadecanoyllipoteichoic acid (n=24), linked, glucose substituted + 24 UDP  (cytosol)
   Genes: ERR2221103.contigs.RAST.CDS.1406

15. Isohexadecanoyl-lipoteichoic acid synthesis n=24 linked glucose substituted
   Isohexadecanoyllipoteichoic acid (n=24), linked, unsubstituted + 24 UDPglucose <-> 24 H+ + Isohexadecanoyllipoteichoic acid (n=24), linked, glucose substituted + 24 UDP  (cytosol)
   Genes: ERR2221103.contigs.RAST.CDS.1406

16. Isoheptadecanoyl-lipoteichoic acid synthesis n=24 linked glucose substituted
   Isoheptadecanoyllipoteichoic acid (n=24), linked, unsubstituted + 24 UDPglucose <-> 24 H+ + Isoheptadecanoyllipoteichoic acid (n=24), linked, glucose substituted + 24 UDP  (cytosol)
   Genes: ERR2221103.contigs.RAST.CDS.1406

17. UDP-N-acetylenolpyruvoylglucosamine reductase, EC 1.1.1.158
   H+ + NADPH + UDP-N-acetyl-3-O-(1-carboxyvinyl)-D-glucosamine -> NADP+ + UDP-N-acetylmuramate  (cytosol)
   Genes: ERR2221103.contigs.RAST.CDS.1604

18. UDP-N-acetylmuramoyl-L-alanine synthetase, EC 6.3.2.8
   L-alanine + ATP + UDP-N-acetylmuramate -> ADP + H+ + phosphate + UDP-N-acetylmuramoyl-L-alanine  (cytosol)
   Genes: ERR2221103.contigs.RAST.CDS.2227

19. UDP-N-acetylmuramoyl-L-alanyl-D-glutamate synthetase, EC 6.3.2.9
   ATP + D-Glutamate + UDP-N-acetylmuramoyl-L-alanine -> ADP + H+ + phosphate + UDP-N-acetylmuramoyl-L-alanyl-D-glutamate  (cytosol)
   Genes: ERR2221103.contigs.RAST.CDS.2061

20. UDP-N-acetylmuramoyl-L-alanyl-D-glutamyl-meso-2,6-diaminopimelate synthetase, EC 6.3.2.13
   meso-2,6-Diaminoheptanedioate + ATP + UDP-N-acetylmuramoyl-L-alanyl-D-glutamate -> ADP + H+ + phosphate + UDP-N-acetylmuramoyl-L-alanyl-D-gamma-glutamyl-meso-2,6-diaminopimelate  (cytosol)
   Genes: ERR2221103.contigs.RAST.CDS.2063

21. UDP-N-acetylmuramoyl-L-alanyl-D-glutamyl-meso-2,6-diaminopimeloyl-D-alanyl-D-alanine synthetase, EC 6.3.2.15
   D-Alanyl-D-alanine + ATP + UDP-N-acetylmuramoyl-L-alanyl-D-gamma-glutamyl-meso-2,6-diaminopimelate -> ADP + H+ + phosphate + UDP-N-acetylmuramoyl-L-alanyl-D-glutamyl-meso-2,6-diaminopimeloyl-D-alanyl-D-alanine  (cytosol)

22. phospho-N-acetylmuramoyl-pentapeptide-transferase (meso-2,6-diaminopimelate), EC 2.7.8.13
   Undecaprenyl phosphate + UDP-N-acetylmuramoyl-L-alanyl-D-glutamyl-meso-2,6-diaminopimeloyl-D-alanyl-D-alanine -> Undecaprenyl-diphospho-N-acetylmuramoyl-L-alanyl-D-glutamyl-meso-2,6-diaminopimeloyl-D-alanyl-D-alanine + UMP  (cytosol)
   Genes: ERR2221103.contigs.RAST.CDS.2062

23. UDP-N-acetylglucosamine-N-acetylmuramyl-(pentapeptide)pyrophosphoryl-undecaprenol N-acetylglucosamine transferase, EC 2.4.1.227
   UDP-N-acetyl-alpha-D-glucosamine(2-) + Undecaprenyl-diphospho-N-acetylmuramoyl-L-alanyl-D-glutamyl-meso-2,6-diaminopimeloyl-D-alanyl-D-alanine -> H+ + Undecaprenyl-diphospho-N-acetylmuramoyl-(N-acetylglucosamine)-L-ala-D-glu-meso-2,6-diaminopimeloyl-D-ala-D-ala + UDP  (cytosol)
   Genes: ERR2221103.contigs.RAST.CDS.2226

24. Peptidoglycan subunit synthesis
   Peptidoglycan polymer (n-1 subunits) + H+ + Undecaprenyl-diphospho-N-acetylmuramoyl-(N-acetylglucosamine)-L-ala-D-glu-meso-2,6-diaminopimeloyl-D-ala-D-ala -> Peptidoglycan polymer (n subunits) + CO2 + Undecaprenyl diphosphate  (cytosol)
   Genes: ERR2221103.contigs.RAST.CDS.763

25. undecaprenyl-diphosphatase, EC 3.6.1.27
   H2O + Undecaprenyl diphosphate -> H+ + phosphate + Undecaprenyl phosphate  (cytosol)
   Genes: ERR2221103.contigs.RAST.CDS.2242

26. phospho-N-acetylmuramoyl-pentapeptide-transferase (gamma-glutamate), EC 2.7.8.13
   UDP-N-acetylmuramoyl-L-alanyl-gamma-D-glutamyl-L-lysyl-D-alanyl-D-alanine + Undecaprenyl phosphate -> Undecaprenyl-diphospho-N-acetylmuramoyl-L-alanyl-gamma-D-glutamyl-L-lysyl-D-alanyl-D-alanine + UMP  (cytosol)
   Genes: ERR2221103.contigs.RAST.CDS.2062

27. UDP-N-acetylglucosamine-N-acetylmuramyl-(pentapeptide)pyrophosphoryl-undecaprenol N-acetylglucosamine transferase, EC 2.4.1.227
   Undecaprenyl-diphospho-N-acetylmuramoyl-L-alanyl-gamma-D-glutamyl-L-lysyl-D-alanyl-D-alanine + UDP-N-acetyl-alpha-D-glucosamine(2-) -> H+ + Undecaprenyl-diphospho-N-acetylmuramoyl-(N-acetylglucosamine)-L-alanyl-gamma-D-glutamyl-L-lysyl-D-alanyl-D-alanine + UDP  (cytosol)
   Genes: ERR2221103.contigs.RAST.CDS.2226

28. Undecaprenyl diphosphate synthase, EC 2.5.1.31
   Farnesyl diphosphate + 8 Isopentenyl diphosphate -> 8 Diphosphate + Undecaprenyl diphosphate  (cytosol)
   Genes: ERR2221103.contigs.RAST.CDS.87